AGORA2 Butyrivibrio proteoclasticus B316: Fatty acid synthesis
Organism: Butyrivibrio proteoclasticus B316
98 reactions and 10 genes.

1. 3-oxoacyl-[acyl-carrier-protein] synthase (n-C10:0) (3OAS100), EC 2.3.1.41
   proton + Malonyl-[acyl-carrier protein] + Octanoyl-ACP (n-C8:0ACP) → 3-Oxodecanoyl-[acyl-carrier protein] + acyl carrier protein + Carbon dioxide  (cytosol)
   Genes: BPR_RS06460 and unknown gene

2. 3-oxoacyl-[acyl-carrier-protein] reductase (n-C10:0) (3OAR100), EC 1.1.1.100
   3-Oxodecanoyl-[acyl-carrier protein] + proton + Nicotinamide adenine dinucleotide phosphate - reduced ⇌ (R)-3-Hydroxydecanoyl-[acyl-carrier protein] + Nicotinamide adenine dinucleotide phosphate  (cytosol)
   Genes: BPR_RS12650 or BPR_RS06455

3. 10-methyl-undecanoyl-ACPmalonyl-[acyl-carrier-protein] C-acyltransferase (decarboxylating) (3OAS10M11), EC 2.3.1.41
   10-methyl-undecanoyl-ACP + proton + Malonyl-[acyl-carrier protein] → 12-methyl-3-oxo-tridecanoyl-ACP + acyl carrier protein + Carbon dioxide  (cytosol)
   Genes: unknown gene and BPR_RS06460

4. 12-methyl-3-oxo-tridecanoyl-ACPNADP+ oxidoreductase (3OAR12M13), EC 1.1.1.100
   12-methyl-3-oxo-tridecanoyl-ACP + proton + Nicotinamide adenine dinucleotide phosphate - reduced ⇌ 12-methyl-3-hydroxy-tridecanoyl-ACP + Nicotinamide adenine dinucleotide phosphate  (cytosol)
   Genes: BPR_RS12650 or BPR_RS06455

5. 3-oxoacyl-[acyl-carrier-protein] synthase (n-C12:0) (3OAS120), EC 2.3.1.41
   Decanoyl-ACP (n-C10:0ACP) + proton + Malonyl-[acyl-carrier protein] → 3-Oxododecanoyl-[acyl-carrier protein] + acyl carrier protein + Carbon dioxide  (cytosol)
   Genes: BPR_RS06460 and unknown gene

6. 3-oxoacyl-[acyl-carrier-protein] reductase (n-C12:0) (3OAR120), EC 1.1.1.100
   3-Oxododecanoyl-[acyl-carrier protein] + proton + Nicotinamide adenine dinucleotide phosphate - reduced ⇌ (R)-3-Hydroxydodecanoyl-[acyl-carrier protein] + Nicotinamide adenine dinucleotide phosphate  (cytosol)
   Genes: BPR_RS12650 or BPR_RS06455

7. 12-methyl-tridecanoyl-ACPmalonyl-[acyl-carrier-protein] C-acyltransferase (decarboxylating) (3OAS12M13), EC 2.3.1.41
   12-methyl-tridecanoyl-ACP + proton + Malonyl-[acyl-carrier protein] → 14-methyl-3-oxo-pentadecanoyl-ACP + acyl carrier protein + Carbon dioxide  (cytosol)
   Genes: unknown gene and BPR_RS06460

8. 14-methyl-3-oxo-pentadecanoyl-ACPNADP+ oxidoreductase (3OAR14M15), EC 1.1.1.100
   14-methyl-3-oxo-pentadecanoyl-ACP + proton + Nicotinamide adenine dinucleotide phosphate - reduced ⇌ 14-methyl-3-hydroxy-pentadecanoyl-ACP + Nicotinamide adenine dinucleotide phosphate  (cytosol)
   Genes: BPR_RS06455 or BPR_RS12650

9. 3-oxoacyl-[acyl-carrier-protein] synthase (n-C14:0) (3OAS140), EC 2.3.1.41
   Dodecanoyl-ACP (n-C12:0ACP) + proton + Malonyl-[acyl-carrier protein] → 3-Oxotetradecanoyl-[acyl-carrier protein] + acyl carrier protein + Carbon dioxide  (cytosol)
   Genes: unknown gene and BPR_RS06460

10. 3-oxoacyl-[acyl-carrier-protein] reductase (n-C14:0) (3OAR140), EC 1.1.1.100
   3-Oxotetradecanoyl-[acyl-carrier protein] + proton + Nicotinamide adenine dinucleotide phosphate - reduced ⇌ (R)-3-Hydroxytetradecanoyl-[acyl-carrier protein] + Nicotinamide adenine dinucleotide phosphate  (cytosol)
   Genes: BPR_RS06455 or BPR_RS12650

11. 3-oxoacyl-[acyl-carrier-protein] synthase (n-C16:0) (3OAS160), EC 2.3.1.41
   proton + Malonyl-[acyl-carrier protein] + Myristoyl-ACP (n-C14:0ACP) → 3-Oxohexadecanoyl-[acyl-carrier protein] + acyl carrier protein + Carbon dioxide  (cytosol)
   Genes: unknown gene and BPR_RS06460

12. 3-oxoacyl-[acyl-carrier-protein] reductase (n-C16:0) (3OAR160), EC 1.1.1.100
   3-Oxohexadecanoyl-[acyl-carrier protein] + proton + Nicotinamide adenine dinucleotide phosphate - reduced ⇌ R-3-hydroxypalmitoyl-[acyl-carrier protein] + Nicotinamide adenine dinucleotide phosphate  (cytosol)
   Genes: BPR_RS06455 or BPR_RS12650

13. 3-oxoacyl-[acyl-carrier-protein] synthase (n-C18:0) (3OAS180), EC 2.3.1.41
   proton + Malonyl-[acyl-carrier protein] + Palmitoyl-ACP (n-C16:0ACP) → 3-Oxooctadecanoyl-[acyl-carrier protein] + acyl carrier protein + Carbon dioxide  (cytosol)
   Genes: BPR_RS06460 and unknown gene

14. 3-oxoacyl-[acyl-carrier-protein] reductase (n-C18:0) (3OAR180), EC 1.1.1.100
   3-Oxooctadecanoyl-[acyl-carrier protein] + proton + Nicotinamide adenine dinucleotide phosphate - reduced ⇌ (R)-3-Hydroxyoctadecanoyl-[acyl-carrier protein] + Nicotinamide adenine dinucleotide phosphate  (cytosol)
   Genes: BPR_RS12650 or BPR_RS06455

15. 2-methylpropionyl-ACPmalonyl-[acyl-carrier-protein] C-acyltransferase (decarboxylating) (3OAS2M3), EC 2.3.1.41
   2-methylpropionyl-ACP,isobutyryl-ACP + proton + Malonyl-[acyl-carrier protein] → 4-methyl-3-oxo-pentanoyl-ACP + acyl carrier protein + Carbon dioxide  (cytosol)
   Genes: unknown gene and BPR_RS06460

16. 4-methyl-3-oxo-pentanoyl-ACPNADP+ oxidoreductase (3OAR4M5), EC 1.1.1.100
   4-methyl-3-oxo-pentanoyl-ACP + proton + Nicotinamide adenine dinucleotide phosphate - reduced ⇌ 4-methyl-3-hydroxy-pentanoyl-ACP + Nicotinamide adenine dinucleotide phosphate  (cytosol)
   Genes: BPR_RS06455 or BPR_RS12650

17. 3-methylbutanoyl-ACPmalonyl-[acyl-carrier-protein] C-acyltransferase (decarboxylating) (3OAS3M4), EC 2.3.1.41
   3-methylbutanoyl-ACP,isovaleryl-ACP + proton + Malonyl-[acyl-carrier protein] → 5-methyl-3-oxo-hexanoyl-ACP + acyl carrier protein + Carbon dioxide  (cytosol)
   Genes: unknown gene and BPR_RS06460

18. 5-methyl-3-oxo-hexanoyl-ACPNADP+ oxidoreductase (3OAR5M6), EC 1.1.1.100
   5-methyl-3-oxo-hexanoyl-ACP + proton + Nicotinamide adenine dinucleotide phosphate - reduced ⇌ 5-methyl-3-hydroxy-hexanoyl-ACP + Nicotinamide adenine dinucleotide phosphate  (cytosol)
   Genes: BPR_RS06455 or BPR_RS12650

19. 5-methyl-3-hydroxy-hexanoyl-ACP hydro-lyase (3HAD5M6), EC 4.2.1.59
   5-methyl-3-hydroxy-hexanoyl-ACP → 5-methyl-trans-hex-2-enoyl-ACP + Water  (cytosol)

20. 5-methyl-trans-hex-2-enoyl-ACPNAD+ oxidoreductase (A-specific) (EAR5M6x), EC 1.3.1.9
   5-methyl-trans-hex-2-enoyl-ACP + proton + Nicotinamide adenine dinucleotide - reduced → 5-methyl-hexanoyl-ACP + Nicotinamide adenine dinucleotide  (cytosol)

21. 5-methyl-hexanoyl-ACPmalonyl-[acyl-carrier-protein] C-acyltransferase (decarboxylating) (3OAS5M6), EC 2.3.1.41
   5-methyl-hexanoyl-ACP + proton + Malonyl-[acyl-carrier protein] → 7-methyl-3-oxo-octanoyl-ACP + acyl carrier protein + Carbon dioxide  (cytosol)
   Genes: BPR_RS06460 and unknown gene

22. 7-methyl-3-oxo-octanoyl-ACPNADP+ oxidoreductase (3OAR7M8), EC 1.1.1.100
   7-methyl-3-oxo-octanoyl-ACP + proton + Nicotinamide adenine dinucleotide phosphate - reduced ⇌ 7-methyl-3-hydroxy-octanoyl-ACP + Nicotinamide adenine dinucleotide phosphate  (cytosol)
   Genes: BPR_RS06455 or BPR_RS12650

23. 7-methyl-3-hydroxy-octanoyl-ACP hydro-lyase (3HAD7M8), EC 4.2.1.59
   7-methyl-3-hydroxy-octanoyl-ACP → 7-methyl-trans-oct-2-enoyl-ACP + Water  (cytosol)

24. 7-methyl-trans-oct-2-enoyl-ACPNAD+ oxidoreductase (A-specific) (EAR7M8x), EC 1.3.1.9
   7-methyl-trans-oct-2-enoyl-ACP + proton + Nicotinamide adenine dinucleotide - reduced → 7-methyl-octanoyl-ACP + Nicotinamide adenine dinucleotide  (cytosol)

25. 7-methyl-octanoyl-ACPmalonyl-[acyl-carrier-protein] C-acyltransferase (decarboxylating) (3OAS7M8), EC 2.3.1.41
   7-methyl-octanoyl-ACP + proton + Malonyl-[acyl-carrier protein] → 9-methyl-3-oxo-decanoyl-ACP + acyl carrier protein + Carbon dioxide  (cytosol)
   Genes: unknown gene and BPR_RS06460

26. 9-methyl-3-oxo-decanoyl-ACPNADP+ oxidoreductase (3OAR9M10), EC 1.1.1.100
   9-methyl-3-oxo-decanoyl-ACP + proton + Nicotinamide adenine dinucleotide phosphate - reduced ⇌ 9-methyl-3-hydroxy-decanoyl-ACP + Nicotinamide adenine dinucleotide phosphate  (cytosol)
   Genes: BPR_RS12650 or BPR_RS06455

27. 9-methyl-3-hydroxy-decanoyl-ACP hydro-lyase (3HAD9M10), EC 4.2.1.59
   9-methyl-3-hydroxy-decanoyl-ACP → 9-methyl-trans-dec-2-enoyl-ACP + Water  (cytosol)

28. 9-methyl-trans-dec-2-enoyl-ACPNAD+ oxidoreductase (A-specific) (EAR9M10x), EC 1.3.1.9
   9-methyl-trans-dec-2-enoyl-ACP + proton + Nicotinamide adenine dinucleotide - reduced → 9-methyl-decanoyl-ACP + Nicotinamide adenine dinucleotide  (cytosol)

29. 9-methyl-decanoyl-ACPmalonyl-[acyl-carrier-protein] C-acyltransferase (decarboxylating) (3OAS9M10), EC 2.3.1.41
   9-methyl-decanoyl-ACP + proton + Malonyl-[acyl-carrier protein] → 11-methyl-3-oxo-dodecanoyl-ACP + acyl carrier protein + Carbon dioxide  (cytosol)
   Genes: BPR_RS06460 and unknown gene

30. 11-methyl-3-oxo-dodecanoyl-ACPNADP+ oxidoreductase (3OAR11M12), EC 1.1.1.100
   11-methyl-3-oxo-dodecanoyl-ACP + proton + Nicotinamide adenine dinucleotide phosphate - reduced ⇌ 11-methyl-3-hydroxy-dodecanoyl-ACP + Nicotinamide adenine dinucleotide phosphate  (cytosol)
   Genes: BPR_RS06455 or BPR_RS12650

31. 11-methyl-3-hydroxy-dodecanoyl-ACP hydro-lyase (3HAD11M12), EC 4.2.1.59
   11-methyl-3-hydroxy-dodecanoyl-ACP → 11-methyl-trans-dodec-2-enoyl-ACP + Water  (cytosol)

32. 11-methyl-trans-dodec-2-enoyl-ACPNAD+ oxidoreductase (A-specific) (EAR11M12x), EC 1.3.1.9
   11-methyl-trans-dodec-2-enoyl-ACP + proton + Nicotinamide adenine dinucleotide - reduced → 11-methyl-dodecanoyl-ACP + Nicotinamide adenine dinucleotide  (cytosol)

33. 11-methyl-dodecanoyl-ACPmalonyl-[acyl-carrier-protein] C-acyltransferase (decarboxylating) (3OAS11M12), EC 2.3.1.41
   11-methyl-dodecanoyl-ACP + proton + Malonyl-[acyl-carrier protein] → 13-methyl-3-oxo-tetra-decanoyl-ACP + acyl carrier protein + Carbon dioxide  (cytosol)
   Genes: BPR_RS06460 and unknown gene

34. 13-methyl-3-oxo-tetra-decanoyl-ACPNADP+ oxidoreductase (3OAR13M14), EC 1.1.1.100
   13-methyl-3-oxo-tetra-decanoyl-ACP + proton + Nicotinamide adenine dinucleotide phosphate - reduced ⇌ 13-methyl-3-hydroxy-tetra-decanoyl-ACP + Nicotinamide adenine dinucleotide phosphate  (cytosol)
   Genes: BPR_RS06455 or BPR_RS12650

35. 13-methyl-3-hydroxy-tetra-decanoyl-ACP hydro-lyase (3HAD13M14), EC 4.2.1.59
   13-methyl-3-hydroxy-tetra-decanoyl-ACP → 13-methyl-trans-tetra-dec-2-enoyl-ACP + Water  (cytosol)

36. 13-methyl-trans-tetra-dec-2-enoyl-ACPNAD+ oxidoreductase (A-specific) (EAR13M14x), EC 1.3.1.9
   13-methyl-trans-tetra-dec-2-enoyl-ACP + proton + Nicotinamide adenine dinucleotide - reduced → 13-methyl-tetra-decanoyl-ACP + Nicotinamide adenine dinucleotide  (cytosol)

37. 13-methyl-tetra-decanoyl-ACPmalonyl-[acyl-carrier-protein] C-acyltransferase (decarboxylating) (3OAS13M14), EC 2.3.1.41
   13-methyl-tetra-decanoyl-ACP + proton + Malonyl-[acyl-carrier protein] → 15-methyl-3-oxo-hexa-decanoyl-ACP + acyl carrier protein + Carbon dioxide  (cytosol)
   Genes: unknown gene and BPR_RS06460

38. 15-methyl-3-oxo-hexa-decanoyl-ACPNADP+ oxidoreductase (3OAR15M16), EC 1.1.1.100
   15-methyl-3-oxo-hexa-decanoyl-ACP + proton + Nicotinamide adenine dinucleotide phosphate - reduced ⇌ 15-methyl-3-hydroxy-hexa-decanoyl-ACP + Nicotinamide adenine dinucleotide phosphate  (cytosol)
   Genes: BPR_RS12650 or BPR_RS06455

39. 15-methyl-3-hydroxy-hexa-decanoyl-ACP hydro-lyase (3HAD15M16), EC 4.2.1.59
   15-methyl-3-hydroxy-hexa-decanoyl-ACP → 15-methyl-trans-hexa-dec-2-enoyl-ACP + Water  (cytosol)

40. 15-methyl-trans-hexa-dec-2-enoyl-ACPNAD+ oxidoreductase (A-specific) (EAR15M16x), EC 1.3.1.9
   15-methyl-trans-hexa-dec-2-enoyl-ACP + proton + Nicotinamide adenine dinucleotide - reduced → 15-methyl-hexa-decanoyl-ACP + Nicotinamide adenine dinucleotide  (cytosol)

41. 4-methyl-3-oxo-hexanoyl-ACPmalonyl-[acyl-carrier-protein] C-acyltransferase (decarboxylating) (3OAS4M3O6), EC 2.3.1.41
   2-methylbutanoyl-ACP,2-methylbutyryl-ACP + proton + Malonyl-[acyl-carrier protein] → 4-methyl-3-oxo-hexanoyl-ACP + acyl carrier protein + Carbon dioxide  (cytosol)
   Genes: BPR_RS06460 and unknown gene

42. 4-methyl-3-oxo-hexanoyl-ACPNADP+ oxidoreductase (3OAR4M6), EC 1.1.1.100
   4-methyl-3-oxo-hexanoyl-ACP + proton + Nicotinamide adenine dinucleotide phosphate - reduced ⇌ 4-methyl-3-hydroxy-hexanoyl-ACP + Nicotinamide adenine dinucleotide phosphate  (cytosol)
   Genes: BPR_RS06455 or BPR_RS12650

43. 4-methyl-3-hydroxy-hexanoyl-ACP hydro-lyase (3HAD4M6), EC 4.2.1.59
   4-methyl-3-hydroxy-hexanoyl-ACP → 4-methyl-trans-hex-2-enoyl-ACP + Water  (cytosol)

44. 4-methyl-trans-hex-2-enoyl-ACPNAD+ oxidoreductase (A-specific) (EAR4M6x), EC 1.3.1.9
   4-methyl-trans-hex-2-enoyl-ACP + proton + Nicotinamide adenine dinucleotide - reduced → 4-methyl-hexanoyl-ACP + Nicotinamide adenine dinucleotide  (cytosol)

45. 4-methyl-hexanoyl-ACPmalonyl-[acyl-carrier-protein] C-acyltransferase (decarboxylating) (3OAS4M6), EC 2.3.1.41
   4-methyl-hexanoyl-ACP + proton + Malonyl-[acyl-carrier protein] → 6-methyl-3-oxo-octanoyl-ACP + acyl carrier protein + Carbon dioxide  (cytosol)
   Genes: BPR_RS06460 and unknown gene

46. 6-methyl-3-oxo-octanoyl-ACPNADP+ oxidoreductase (3OAR6M8), EC 1.1.1.100
   6-methyl-3-oxo-octanoyl-ACP + proton + Nicotinamide adenine dinucleotide phosphate - reduced ⇌ 6-methyl-3-hydroxy-octanoyl-ACP + Nicotinamide adenine dinucleotide phosphate  (cytosol)
   Genes: BPR_RS06455 or BPR_RS12650

47. 6-methyl-3-hydroxy-octanoyl-ACP hydro-lyase (3HAD6M8), EC 4.2.1.59
   6-methyl-3-hydroxy-octanoyl-ACP → 6-methyl-trans-oct-2-enoyl-ACP + Water  (cytosol)

48. 6-methyl-trans-oct-2-enoyl-ACPNAD+ oxidoreductase (A-specific) (EAR6M8x), EC 1.3.1.9
   6-methyl-trans-oct-2-enoyl-ACP + proton + Nicotinamide adenine dinucleotide - reduced → 6-methyl-octanoyl-ACP + Nicotinamide adenine dinucleotide  (cytosol)

49. 6-methyl-octanoyl-ACPmalonyl-[acyl-carrier-protein] C-acyltransferase (decarboxylating) (3OAS6M8), EC 2.3.1.41
   6-methyl-octanoyl-ACP + proton + Malonyl-[acyl-carrier protein] → 8-methyl-3-oxo-decanoyl-ACP + acyl carrier protein + Carbon dioxide  (cytosol)
   Genes: unknown gene and BPR_RS06460

50. 8-methyl-3-oxo-decanoyl-ACPNADP+ oxidoreductase (3OAR8M10), EC 1.1.1.100
   8-methyl-3-oxo-decanoyl-ACP + proton + Nicotinamide adenine dinucleotide phosphate - reduced ⇌ 8-methyl-3-hydroxy-decanoyl-ACP + Nicotinamide adenine dinucleotide phosphate  (cytosol)
   Genes: BPR_RS06455 or BPR_RS12650

51. 8-methyl-3-hydroxy-decanoyl-ACP hydro-lyase (3HAD8M10), EC 4.2.1.59
   8-methyl-3-hydroxy-decanoyl-ACP → 8-methyl-trans-dec-2-enoyl-ACP + Water  (cytosol)

52. 8-methyl-trans-dec-2-enoyl-ACPNAD+ oxidoreductase (A-specific) (EAR8M10x), EC 1.3.1.9
   8-methyl-trans-dec-2-enoyl-ACP + proton + Nicotinamide adenine dinucleotide - reduced → 8-methyl-decanoyl-ACP + Nicotinamide adenine dinucleotide  (cytosol)

53. 8-methyl-decanoyl-ACPmalonyl-[acyl-carrier-protein] C-acyltransferase (decarboxylating) (3OAS8M10), EC 2.3.1.41
   8-methyl-decanoyl-ACP + proton + Malonyl-[acyl-carrier protein] → 10-methyl-3-oxo-dodecanoyl-ACP + acyl carrier protein + Carbon dioxide  (cytosol)
   Genes: BPR_RS06460 and unknown gene

54. 10-methyl-3-oxo-dodecanoyl-ACPNADP+ oxidoreductase (3OAR10M12), EC 1.1.1.100
   10-methyl-3-oxo-dodecanoyl-ACP + proton + Nicotinamide adenine dinucleotide phosphate - reduced ⇌ 10-methyl-3-hydroxy-dodecanoyl-ACP + Nicotinamide adenine dinucleotide phosphate  (cytosol)
   Genes: BPR_RS12650 or BPR_RS06455

55. 10-methyl-3-hydroxy-dodecanoyl-ACP hydro-lyase (3HAD10M12), EC 4.2.1.59
   10-methyl-3-hydroxy-dodecanoyl-ACP → 10-methyl-trans-dodec-2-enoyl-ACP + Water  (cytosol)

56. 10-methyl-trans-dodec-2-enoyl-ACPNAD+ oxidoreductase (A-specific) (EAR10M12x), EC 1.3.1.9
   10-methyl-trans-dodec-2-enoyl-ACP + proton + Nicotinamide adenine dinucleotide - reduced → 10-methyl-dodecanoyl-ACP + Nicotinamide adenine dinucleotide  (cytosol)

57. 10-methyl-dodecanoyl-ACPmalonyl-[acyl-carrier-protein] C-acyltransferase (decarboxylating) (3OAS10M12), EC 2.3.1.41
   10-methyl-dodecanoyl-ACP + proton + Malonyl-[acyl-carrier protein] → 12-methyl-3-oxo-tetra-decanoyl-ACP + acyl carrier protein + Carbon dioxide  (cytosol)
   Genes: BPR_RS06460 and unknown gene

58. 12-methyl-3-oxo-tetra-decanoyl-ACPNADP+ oxidoreductase (3OAR12M14), EC 1.1.1.100
   12-methyl-3-oxo-tetra-decanoyl-ACP + proton + Nicotinamide adenine dinucleotide phosphate - reduced ⇌ 12-methyl-3-hydroxy-tetra-decanoyl-ACP + Nicotinamide adenine dinucleotide phosphate  (cytosol)
   Genes: BPR_RS06455 or BPR_RS12650

59. 12-methyl-3-hydroxy-tetra-decanoyl-ACP hydro-lyase (3HAD12M14), EC 4.2.1.59
   12-methyl-3-hydroxy-tetra-decanoyl-ACP → 12-methyl-trans-tetra-dec-2-enoyl-ACP + Water  (cytosol)

60. 12-methyl-trans-tetra-dec-2-enoyl-ACPNAD+ oxidoreductase (A-specific) (EAR12M14x), EC 1.3.1.9
   12-methyl-trans-tetra-dec-2-enoyl-ACP + proton + Nicotinamide adenine dinucleotide - reduced → 12-methyl-tetra-decanoyl-ACP + Nicotinamide adenine dinucleotide  (cytosol)

61. 12-methyl-tetra-decanoyl-ACPmalonyl-[acyl-carrier-protein] C-acyltransferase (decarboxylating) (3OAS12M14), EC 2.3.1.41
   12-methyl-tetra-decanoyl-ACP + proton + Malonyl-[acyl-carrier protein] → 14-methyl-3-oxo-hexa-decanoyl-ACP + acyl carrier protein + Carbon dioxide  (cytosol)
   Genes: BPR_RS06460 and unknown gene

62. 14-methyl-3-oxo-hexa-decanoyl-ACPNADP+ oxidoreductase (3OAR14M16), EC 1.1.1.100
   14-methyl-3-oxo-hexa-decanoyl-ACP + proton + Nicotinamide adenine dinucleotide phosphate - reduced ⇌ 14-methyl-3-hydroxy-hexa-decanoyl-ACP + Nicotinamide adenine dinucleotide phosphate  (cytosol)
   Genes: BPR_RS12650 or BPR_RS06455

63. 14-methyl-3-hydroxy-hexa-decanoyl-ACP hydro-lyase (3HAD14M16), EC 4.2.1.59
   14-methyl-3-hydroxy-hexa-decanoyl-ACP → 14-methyl-trans-hexa-dec-2-enoyl-ACP + Water  (cytosol)

64. 14-methyl-trans-hexa-dec-2-enoyl-ACPNAD+ oxidoreductase (A-specific) (EAR14M16x), EC 1.3.1.9
   14-methyl-trans-hexa-dec-2-enoyl-ACP + proton + Nicotinamide adenine dinucleotide - reduced → 14-methyl-hexa-decanoyl-ACP + Nicotinamide adenine dinucleotide  (cytosol)

65. 4-methyl-pentanoyl-ACPmalonyl-[acyl-carrier-protein] C-acyltransferase (decarboxylating) (3OAS4M5), EC 2.3.1.41
   4-methyl-pentanoyl-ACP + proton + Malonyl-[acyl-carrier protein] → 6-methyl-3-oxo-heptanoyl-ACP + acyl carrier protein + Carbon dioxide  (cytosol)
   Genes: BPR_RS06460 and unknown gene

66. 6-methyl-3-oxo-heptanoyl-ACPNADP+ oxidoreductase (3OAR6M7), EC 1.1.1.100
   6-methyl-3-oxo-heptanoyl-ACP + proton + Nicotinamide adenine dinucleotide phosphate - reduced ⇌ 6-methyl-3-hydroxy-heptanoyl-ACP + Nicotinamide adenine dinucleotide phosphate  (cytosol)
   Genes: BPR_RS06455 or BPR_RS12650

67. 3-oxoacyl-[acyl-carrier-protein] synthase (n-C6:0) (3OAS60), EC 2.3.1.41
   Butyryl-ACP (n-C4:0ACP) + proton + Malonyl-[acyl-carrier protein] → 3-Oxohexanoyl-[acyl-carrier protein] + acyl carrier protein + Carbon dioxide  (cytosol)
   Genes: BPR_RS06460 and unknown gene

68. 3-oxoacyl-[acyl-carrier-protein] reductase (n-C6:0) (3OAR60), EC 1.1.1.100
   3-Oxohexanoyl-[acyl-carrier protein] + proton + Nicotinamide adenine dinucleotide phosphate - reduced ⇌ (R)-3-Hydroxyhexanoyl-[acyl-carrier protein] + Nicotinamide adenine dinucleotide phosphate  (cytosol)
   Genes: BPR_RS12650 or BPR_RS06455

69. 6-methyl-heptanoyl-ACPmalonyl-[acyl-carrier-protein] C-acyltransferase (decarboxylating) (3OAS6M7), EC 2.3.1.41
   6-methyl-heptanoyl-ACP + proton + Malonyl-[acyl-carrier protein] → 8-methyl-3-oxo-nonanoyl-ACP + acyl carrier protein + Carbon dioxide  (cytosol)
   Genes: unknown gene and BPR_RS06460

70. 8-methyl-3-oxo-nonanoyl-ACPNADP+ oxidoreductase (3OAR8M9), EC 1.1.1.100
   8-methyl-3-oxo-nonanoyl-ACP + proton + Nicotinamide adenine dinucleotide phosphate - reduced ⇌ 8-methyl-3-hydroxy-nonanoyl-ACP + Nicotinamide adenine dinucleotide phosphate  (cytosol)
   Genes: BPR_RS12650 or BPR_RS06455

71. 3-oxoacyl-[acyl-carrier-protein] synthase (n-C8:0) (3OAS80), EC 2.3.1.41
   proton + Hexanoyl-ACP (n-C6:0ACP) + Malonyl-[acyl-carrier protein] → 3-Oxooctanoyl-[acyl-carrier protein] + acyl carrier protein + Carbon dioxide  (cytosol)
   Genes: BPR_RS06460 and unknown gene

72. 3-oxoacyl-[acyl-carrier-protein] reductase (n-C8:0) (3OAR80), EC 1.1.1.100
   3-Oxooctanoyl-[acyl-carrier protein] + proton + Nicotinamide adenine dinucleotide phosphate - reduced ⇌ (R)-3-Hydroxyoctanoyl-[acyl-carrier protein] + Nicotinamide adenine dinucleotide phosphate  (cytosol)
   Genes: BPR_RS12650 or BPR_RS06455

73. 8-methyl-nonanoyl-ACPmalonyl-[acyl-carrier-protein] C-acyltransferase (decarboxylating) (3OAS8M9), EC 2.3.1.41
   8-methyl-nonanoyl-ACP + proton + Malonyl-[acyl-carrier protein] → 10-methyl-3-oxo-undecanoyl-ACP + acyl carrier protein + Carbon dioxide  (cytosol)
   Genes: BPR_RS06460 and unknown gene

74. 10-methyl-3-oxo-undecanoyl-ACPNADP+ oxidoreductase (3OAR10M11), EC 1.1.1.100
   10-methyl-3-oxo-undecanoyl-ACP + proton + Nicotinamide adenine dinucleotide phosphate - reduced ⇌ 10-methyl-3-hydroxy-undecanoyl-ACP + Nicotinamide adenine dinucleotide phosphate  (cytosol)
   Genes: BPR_RS12650 or BPR_RS06455

75. 3-hydroxyacyl-CoA ((R)-3-hydroxybutanoyl-CoA) (ECOAH1R), EC 4.2.1.55
   (R)-3-hydroxybutanoyl-CoA(4-) ⇌ crotonoyl-CoA(4-) + Water  (cytosol)
   Genes: BPR_RS12625

76. 3-hydroxyacyl-CoA dehydratase (3-hydroxybutanoyl-CoA) (ECOAH1), EC 4.2.1.17
   (S)-3-hydroxybutanoyl-CoA(4-) ⇌ crotonoyl-CoA(4-) + Water  (cytosol)

77. Fatty-Acid- Coenzyme A Ligase (Tetradecanoate) (FACOAL140i), EC 6.2.1.3
   ATP + Coenzyme A + tetradecanoate (n-C14:0) → AMP + Diphosphate + Tetradecanoyl-CoA (n-C14:0CoA)  (cytosol)
   Genes: BPR_RS07630 or BPR_RS01360 or BPR_RS01335 or BPR_RS01350 or BPR_RS11080

78. C160 Fatty Acid Activation (FACOAL160i), EC 6.2.1.3
   ATP + Coenzyme A + Hexadecanoate (n-C16:0) → AMP + Palmitoyl-CoA (n-C16:0CoA) + Diphosphate  (cytosol)
   Genes: BPR_RS01335 or BPR_RS01360 or BPR_RS01350 or BPR_RS07630 or BPR_RS11080

79. Fatty-Acid- Coenzyme A Ligase (Hexadecenoate) (FACOAL161)
   ATP + Coenzyme A + Hexadecenoate (n-C16:1) ⇌ AMP + Hexadecenoyl-CoA (n-C16:1CoA) + Diphosphate  (cytosol)
   Genes: BPR_RS11080 or BPR_RS01350 or BPR_RS01335 or BPR_RS01360 or BPR_RS07630

80. C180 Fatty Acid Activation (FACOAL180i), EC 6.2.1.3
   ATP + Coenzyme A + octadecanoate (n-C18:0) → AMP + Diphosphate + Stearoyl-CoA (n-C18:0CoA)  (cytosol)
   Genes: BPR_RS11080 or BPR_RS01350 or BPR_RS01335 or BPR_RS01360 or BPR_RS07630

81. C181 Fatty Acid Activation (FACOAL181i), EC 6.2.1.3
   ATP + Coenzyme A + octadecenoate (n-C18:1) → AMP + Octadecenoyl-CoA (n-C18:1CoA) + Diphosphate  (cytosol)
   Genes: BPR_RS01360 or BPR_RS01335 or BPR_RS01350 or BPR_RS07630 or BPR_RS11080

82. fatty-acid--CoA ligase (ANTEISO15) (FACOALAI15), EC 6.2.1.3
   ATP + Coenzyme A + Fatty acid (Anteiso-C15:0) ⇌ fa4coa,Anteiso-C15:0 CoA Anteisopentadecanoyl-CoA + AMP + Diphosphate  (cytosol)
   Genes: BPR_RS11080 or BPR_RS01350 or BPR_RS01360 or BPR_RS01335 or BPR_RS07630

83. fatty-acid--CoA ligase (ANTEISO17) (FACOALAI17), EC 6.2.1.3
   ATP + Coenzyme A + Fatty acid (Anteiso-C17:0) ⇌ fa12coa,Anteiso-C17:0 CoA Anteisoheptadecanoyl-CoA + AMP + Diphosphate  (cytosol)
   Genes: BPR_RS11080 or BPR_RS07630 or BPR_RS01335 or BPR_RS01360 or BPR_RS01350

84. fatty-acid--CoA ligase (ISO14) (FACOALI14), EC 6.2.1.3
   ATP + Coenzyme A + Fatty acid (Iso-C14:0) ⇌ AMP + fa1coa,Iso-C14:0 CoA Isotetradecanoyl-CoA + Diphosphate  (cytosol)
   Genes: BPR_RS11080 or BPR_RS01335 or BPR_RS01360 or BPR_RS01350 or BPR_RS07630

85. fatty-acid--CoA ligase (ISO15) (FACOALI15), EC 6.2.1.3
   ATP + Coenzyme A + Fatty acid (Iso-C15:0) ⇌ AMP + fa3coa,Iso-C15:0 CoA Isopentadecanoyl-CoA + Diphosphate  (cytosol)
   Genes: BPR_RS11080 or BPR_RS01350 or BPR_RS01335 or BPR_RS01360 or BPR_RS07630

86. fatty-acid--CoA ligase (ISO16) (FACOALI16), EC 6.2.1.3
   ATP + Coenzyme A + Fatty acid (iso-C16:0) ⇌ AMP + fa6coa,Iso-C16:0 CoA Isohexadecanoyl-CoA + Diphosphate  (cytosol)
   Genes: BPR_RS01350 or BPR_RS01360 or BPR_RS01335 or BPR_RS07630 or BPR_RS11080

87. fatty-acid--CoA ligase (ISO17) (FACOALI17), EC 6.2.1.3
   ATP + Coenzyme A + Fatty acid (Iso-C17:0) ⇌ AMP + fa11coa, Iso-C17:0 CoA Isoheptadecanoyl-CoA + Diphosphate  (cytosol)
   Genes: BPR_RS07630 or BPR_RS01360 or BPR_RS01335 or BPR_RS01350 or BPR_RS11080

88. 3-hydroxyacyl-CoA dehydrogenase (acetoacetyl-CoA) (HACD1), EC 1.1.1.35
   Acetoacetyl-CoA + proton + Nicotinamide adenine dinucleotide - reduced ⇌ (S)-3-hydroxybutanoyl-CoA(4-) + Nicotinamide adenine dinucleotide  (cytosol)
   Genes: BPR_RS12620 and unknown gene

89. 3-hydroxyacyl-CoA dehydrogenase (3-oxohexanoyl-CoA) (HACD2), EC 1.1.1.35
   3-Oxohexanoyl-CoA + proton + Nicotinamide adenine dinucleotide - reduced ⇌ (S)-3-Hydroxyhexanoyl-CoA + Nicotinamide adenine dinucleotide  (cytosol)
   Genes: unknown gene and BPR_RS12620

90. 3-hydroxyacyl-CoA dehydrogenase (3-oxooctanoyl-CoA) (HACD3), EC 1.1.1.35
   3-Oxooctanoyl-CoA + proton + Nicotinamide adenine dinucleotide - reduced ⇌ (S)-3-Hydroxyoctanoyl-CoA + Nicotinamide adenine dinucleotide  (cytosol)
   Genes: unknown gene and BPR_RS12620

91. 3-hydroxyacyl-CoA dehydrogenase (3-oxodecanoyl-CoA) (HACD4), EC 1.1.1.35
   3-Oxodecanoyl-CoA + proton + Nicotinamide adenine dinucleotide - reduced ⇌ (S)-3-Hydroxydecanoyl-CoA + Nicotinamide adenine dinucleotide  (cytosol)
   Genes: BPR_RS12620 and unknown gene

92. 3-hydroxyacyl-CoA dehydrogenase (3-oxododecanoyl-CoA) (HACD5), EC 1.1.1.35
   3-Oxododecanoyl-CoA + proton + Nicotinamide adenine dinucleotide - reduced ⇌ (S)-3-Hydroxydodecanoyl-CoA + Nicotinamide adenine dinucleotide  (cytosol)
   Genes: BPR_RS12620 and unknown gene

93. 3-hydroxyacyl-CoA dehydrogenase (3-oxotetradecanoyl-CoA) (HACD6), EC 1.1.1.35
   3-Oxotetradecanoyl-CoA + proton + Nicotinamide adenine dinucleotide - reduced ⇌ (S)-3-Hydroxytetradecanoyl-CoA + Nicotinamide adenine dinucleotide  (cytosol)
   Genes: BPR_RS12620 and unknown gene

94. 3-hydroxyacyl-CoA dehydrogenase (3-oxohexadecanoyl-CoA) (HACD7), EC 1.1.1.35
   3-oxopalmitoyl-CoA(4-) + proton + Nicotinamide adenine dinucleotide - reduced ⇌ (S)-3-Hydroxyhexadecanoyl-CoA + Nicotinamide adenine dinucleotide  (cytosol)
   Genes: BPR_RS12620 and unknown gene

95. 3-hydroxyacyl-CoA dehydrogenase (2-Methylacetoacetyl-CoA) (HACD9), EC 1.1.1.35
   (2S,3S)-3-hydroxy-2-methylbutanoyl-CoA(4-) + Nicotinamide adenine dinucleotide ⇌ 2-methylacetoacetyl-CoA(4-) + proton + Nicotinamide adenine dinucleotide - reduced  (cytosol)
   Genes: BPR_RS12620 and unknown gene

96. 3-hydroxyadipyl-CoA dehydrogenase (NADH) (HADPCOADH3), EC 1.1.1.35
   (3S)-3-Hydroxyadipyl-CoA + Nicotinamide adenine dinucleotide → proton + Nicotinamide adenine dinucleotide - reduced + 3-Oxoadipyl-CoA  (cytosol)
   Genes: unknown gene and BPR_RS12620

97. beta-ketoacyl-ACP synthase (KAS14), EC 2.3.1.41
   Acetyl-ACP + proton + Malonyl-[acyl-carrier protein] → acyl carrier protein + Acetoacetyl-ACP + Carbon dioxide  (cytosol)
   Genes: unknown gene and BPR_RS06460

98. 3-oxoacyl-[acyl-carrier-protein] reductase (n-C4:0) (3OAR40), EC 1.1.1.100
   Acetoacetyl-ACP + proton + Nicotinamide adenine dinucleotide phosphate - reduced ⇌ (3R)-3-Hydroxyacyl-[acyl-carrier protein] + Nicotinamide adenine dinucleotide phosphate  (cytosol)
   Genes: BPR_RS12650 or BPR_RS06455